# Coronavirus disease - COVID-19 - Rattus norvegicus (rat) (part 2 of 2)
KEGG pathway rno05171
Organism: Rattus norvegicus (rat) (Eukaryotes > Animals > Mammals > Rodents)
Projected from a reference pathway through KEGG orthologs, so not all of it need apply to this organism.

Genes
- Pik3ca (170911): phosphatidylinositol 4,5-bisphosphate 3-kinase catalytic subunit alpha isoform [K00922; EC 2.7.1.153]
- Mmp3 (171045): stromelysin-1 preproprotein [K01394; EC 3.4.24.17]
- C1s (192262): complement C1s subcomponent precursor [K01331; EC 3.4.21.42]
- Oas1a (192281): 2'-5'-oligoadenylate synthase 1A [K14216; EC 2.7.7.84]
- Agtr1a (24180): type-1A angiotensin II receptor [K04166]
- C2 (24231): complement C2 precursor [K01332; EC 3.4.21.43]
- C3 (24232): complement C3 precursor [K03990]
- C4a (24233): complement C4 precursor [K03989]
- C6 (24237): complement component C6 precursor [K03995]
- Ace (24310): angiotensin-converting enzyme precursor [K01283; EC 3.4.15.1]
- Egfr (24329): epidermal growth factor receptor precursor [K04361; EC 2.7.10.1]
- Fgb (24366): fibrinogen beta chain precursor [K03904]
- Fgg (24367): fibrinogen gamma chain precursor [K03905]
- Ifnb1 (24481): interferon beta precursor [K05415]
- Il1b (24494): interleukin-1 beta [K04519]
- Il6 (24498): interleukin-6 precursor [K05405]
- Il6r (24499): interleukin-6 receptor subunit alpha precursor [K05055]
- Jun (24516): transcription factor AP-1 [K04448]
- Mbl1 (24548): mannose-binding protein A precursor [K03991]
- Mx1 (24575): interferon-induced GTP-binding protein Mx1 [K14754]
- Cxcl10 (245920): C-X-C motif chemokine 10 precursor [K12671]
- Rpl15 (245981): 60S ribosomal protein L15 [K02877]
- Oas1b (246268): inactive 2'-5'-oligoadenylate synthase 1B [K14216; EC 2.7.7.84]
- Nrp1 (246331): neuropilin-1 precursor [K06724]
- Prkca (24680): protein kinase C alpha type [K02677; EC 2.7.11.13]
- Prkcg (24681): protein kinase C gamma type [K19663; EC 2.7.11.13]
- Ccl2 (24770): C-C motif chemokine 2 precursor [K14624]
- Tnf (24835): tumor necrosis factor [K03156]
- Prkcb (25023): protein kinase C beta type isoform 2 [K19662; EC 2.7.11.13]
- Stat1 (25124): signal transducer and activator of transcription 1-alpha/beta isoform beta [K11220]
- Stat3 (25125): signal transducer and activator of transcription 3 [K04692]
- Mas1 (25153): proto-oncogene Mas [K04303]
- Syk (25155): tyrosine-protein kinase SYK [K05855; EC 2.7.10.2]
- Casp1 (25166): caspase-1 [K01370; EC 3.4.22.36]
- Il6st (25205): interleukin-6 receptor subunit beta precursor [K05060]
- Mapk10 (25272): mitogen-activated protein kinase 10 isoform 2 [K04440; EC 2.7.11.24]
- Rpl39 (25347): 60S ribosomal protein L39 [K02924]
- Rps29 (25348): 40S ribosomal protein S29 [K02980]
- Hbegf (25433): proheparin-binding EGF-like growth factor precursor [K08523]
- Nfkbia (25493): NF-kappa-B inhibitor alpha [K04734]
- Pik3r1 (25513): phosphatidylinositol 3-kinase regulatory subunit alpha [K02649]
- Rps5 (25538): 40S ribosomal protein S5 isoform 1 [K02989]
- Csf3 (25610): granulocyte colony-stimulating factor precursor [K05423]
- Tnfrsf1a (25625): tumor necrosis factor receptor superfamily member 1A precursor [K03158]
- Selp (25651): P-selectin precursor [K06496]
- Plcg1 (25738): 1-phosphatidylinositol 4,5-bisphosphate phosphodiesterase gamma-1 [K01116; EC 3.1.4.11]
- Rpl8 (26962): 60S ribosomal protein L8 [K02938]
- Rps26 (27139): 40S ribosomal protein S26 [K02976]
- Rpl32 (28298): 60S ribosomal protein L32 [K02912]
- Mx2 (286918): interferon-induced GTP-binding protein Mx2 [K14754]
- Rpl3l (287122): 60S ribosomal protein L3-like [K02925]
- Nlrp3 (287362): NACHT, LRR and PYD domains-containing protein 3 [K12800]
- Rpl26 (287417): 60S ribosomal protein L26 [K02898]
- Rpl29l6 (287518): large ribosomal subunit protein eL29-like [K02905]
- Ccl12 (287562): chemokine (C-C motif) ligand 12 precursor [K14624]
- Ifnar1 (288264): interferon alpha/beta receptor 1 isoform 1 precursor [K05130]
- Stat2 (288774): signal transducer and activator of transcription 2 [K11221]
- F13b (289055): coagulation factor XIII B chain precursor [K03906]
- Rpl37l2 (289384): large ribosomal subunit protein eL37-like [K02922]
- Rpl31l9 (289401): large ribosomal subunit protein eL31-like [K02910]
- Rpl23al5 (289656): large ribosomal subunit protein uL23-like [K02893]
- Rps7l1 (289932): small ribosomal subunit protein eS7-like [K02993]
- Rpl18a (290641): 60S ribosomal protein L18a [K02882]
- Rps10l2 (290678): small ribosomal subunit protein eS10-like [K02947]
- Rpl13a-ps8 (290820): large ribosomal subunit protein uL13-like [K02872]
- Rpl23al2 (290916): large ribosomal subunit protein uL23-like [K02893]
- Rps8l1 (291353): small ribosomal subunit protein eS8-like [K02995]
- Rpl17 (291434): 60S ribosomal protein L17 [K02880]
- Rpl31l7 (291561): large ribosomal subunit protein eL31-like [K02910]
- Rpsa (29236): 40S ribosomal protein SA [K02998]
- Rpl27al2 (292474): 60S ribosomal protein L27a-like [K02900]
- F2 (29251): prothrombin precursor [K01313; EC 3.4.21.5]
- Rpl9 (29257): 60S ribosomal protein L9 [K02940]
- Rps7 (29258): 40S ribosomal protein S7 [K02993]
- Tlr4 (29260): toll-like receptor 4 precursor [K10160]
- Rpl23 (29282): 60S ribosomal protein L23 [K02894]
- Rpl29 (29283): 60S ribosomal protein L29 [K02905]
- Rps14 (29284): 40S ribosomal protein S14 [K02955]
- Rps15 (29285): 40S ribosomal protein S15 [K02958]
- Rps17 (29286): 40S ribosomal protein S17 [K02962]
- Rps19 (29287): 40S ribosomal protein S19 [K02966]
- Rps3a (29288): 40S ribosomal protein S3a [K02984]
- Irf3 (292892): interferon regulatory factor 3 [K05411]
- Rpl36a (292964): 60S ribosomal protein L36a [K02929]
- Rps6 (29304): 40S ribosomal protein S6 [K02991]
- Plcg2 (29337): 1-phosphatidylinositol 4,5-bisphosphate phosphodiesterase gamma-2 [K05859; EC 3.1.4.11]
- Rpl27a (293418): 60S ribosomal protein L27a [K02900]
- Rpl28l2 (293846): large ribosomal subunit protein eL28-like [K02903]
- Rps12l6 (294077): small ribosomal subunit protein eS12-like [K02951]
- Cfb (294257): complement factor B precursor [K01335; EC 3.4.21.47]
- Rps18 (294282): 40S ribosomal protein S18 [K02964]
- Mapk13 (29513): mitogen-activated protein kinase 13 [K04441; EC 2.7.11.24]
- Rplp0l1 (295340): 60S acidic ribosomal protein P0-like [K02941]
- C8g (296545): complement component C8 gamma chain isoform 1 precursor [K03999]
- Rpl7a (296596): 60S ribosomal protein L7a [K02936]
- Rpl35 (296709): 60S ribosomal protein L35 [K02918]
- C1qb (29687): complement C1q subcomponent subunit B precursor [K03987]
- Rpl34l1 (296870): ribosomal protein L34-like1 [K02915]
- Pik3r2 (29741): phosphatidylinositol 3-kinase regulatory subunit beta [K02649]
- Fau (29752): 40S ribosomal protein S30 precursor [K02983]
- Rpl7 (297755): 60S ribosomal protein L7 [K02937]
- Rig1 (297989): probable ATP-dependent RNA helicase DDX58 [K12646; EC 5.6.2.6]
- Rpl31-ps11 (298126): large ribosomal subunit protein eL31-like [K02910]
- Ifna4 (298205): interferon, alpha 4 precursor [K05414]
- Ifna5 (298210): interferon alpha-1 precursor [K05414]
- Ifna2 (298213): interferon alpha family, gene 2 precursor [K05414]
- C8a (298288): complement component C8 alpha chain precursor [K03997]
- C1qa (298566): complement C1q subcomponent subunit A precursor [K03986]
- Isg15 (298693): ubiquitin-like protein ISG15 [K12159]
- Rplp1l2 (299041): large ribosomal subunit protein P1-like [K02942]
- Rpl10l (299106): 60S ribosomal protein L10-like [K02866]
- Rpl23al8 (299190): 60S ribosomal protein L23a-like [K02893]
- Rps12l4 (299713): uncharacterized protein LOC299713 [K02951]
- Rps10-ps22 (299823): small ribosomal subunit protein eS10-like [K02947]
- Tbk1 (299827): serine/threonine-protein kinase TBK1 [K05410; EC 2.7.11.10]
- Rps26l1 (299848): 40S ribosomal protein S26-like [K02976]
- Rpl36l1 (300001): large ribosomal subunit protein eL36-like [K02920]
- Rpl3 (300079): 60S ribosomal protein L3 [K02925]
- Irak4 (300177): interleukin-1 receptor-associated kinase 4 [K04733; EC 2.7.11.1]
- Rps9l1 (300278): small ribosomal subunit protein uS4-like [K02997]
- Mmp1b (300338): interstitial collagenase B [K01388; EC 3.4.24.7]
- Mmp1 (300339): interstitial collagenase precursor [K01388; EC 3.4.24.7]
- Myd88 (301059): myeloid differentiation primary response protein MyD88 [K04729]
- Rpl35l4 (301725): large ribosomal subunit protein uL29-like [K02918]
- Rpl10al2 (302497): large ribosomal subunit protein uL1-like [K02865]
- Ace2 (302668): angiotensin-converting enzyme 2 precursor [K09708; EC 3.4.17.23]
- Rps2-ps17 (302961): small ribosomal subunit protein uS5-like [K02981]
- Rpl12l2 (303815): large ribosomal subunit protein uL11-like [K02870]
- Rps26-ps13 (303862): 40S ribosomal protein S26-like [K02976]
- Oas1i (304507): 2 ' -5 ' oligoadenylate synthetase 1I [K14216; EC 2.7.7.84]
- Rpl9l1 (305275): large ribosomal subunit protein uL6-like [K02940]
- Irf9 (305896): interferon regulatory factor 9 [K04693]
- Rps24l3 (306259): 40S ribosomal protein S24-like [K02974]
- Rpl27al1 (307049): 60S ribosomal protein L27a-like [K02900]
- Rps18l2 (307665): small ribosomal subunit protein uS13-like [K02964]
- Tab2 (308267): TGF-beta-activated kinase 1 and MAP3K7-binding protein 2 [K04404]
- Rpl36al2 (308353): 60S ribosomal protein L36a-like [K02929]
- Rela (309165): transcription factor p65 [K04735]
- Ikbkg (309295): NF-kappa-B essential modulator [K07210]
- Chuk (309361): inhibitor of nuclear factor kappa-B kinase subunit alpha [K04467; EC 2.7.11.10]
- Tlr2 (310553): toll-like receptor 2 precursor [K10159]
- Rpl15l2 (311120): 60S ribosomal protein L15-like [K02877]
- Traf6 (311245): TNF receptor-associated factor 6 [K03175; EC 2.3.2.27]
- Mavs (311430): mitochondrial antiviral-signaling protein [K12648]
- C1r (312705): complement C1r subcomponent precursor [K01330; EC 3.4.21.41]
- Map3k7 (313121): mitogen-activated protein kinase kinase kinase 7 [K04427; EC 2.7.11.25]
- Rps12l5 (313283): similar to ribosomal protein S12 [K02951]
- C8b (313421): complement component C8 beta chain precursor [K03998]
- Rps17l1 (314248): 40S ribosomal protein S17-like [K02962]
- Fos (314322): proto-oncogene c-Fos [K04379]
- Rps18l3 (314556): small ribosomal subunit protein uS13-like [K02964]
- Rplp1l1 (314652): 60S acidic ribosomal protein P1-like [K02942]
- Rps24-ps17 (315035): small ribosomal subunit protein eS24-like [K02974]
- Rpl29l5 (315051): large ribosomal subunit protein eL29-like [K02905]
- Rpl32l1 (315521): large ribosomal subunit protein eL32-like [K02912]
- Rps26-ps12 (316158): 40S ribosomal protein S26-like [K02976]
- Tlr7 (317468): toll-like receptor 7 [K05404]
- Rpl13a (317646): 60S ribosomal protein L13a [K02872]
- Rpl23a (360572): 60S ribosomal protein L23a [K02893]
- Rbs10l2 (361456): small ribosomal subunit protein eS10-like [K02947]
- Rpl22l1 (361923): 60S ribosomal protein L22-like 1 [K02891]
- Fga (361969): fibrinogen alpha chain isoform 1 precursor [K03903]
- Rpl34 (362041): 60S ribosomal protein L34 [K02915]
- C5 (362119): complement C5 precursor [K03994]
- Rpl11 (362631): 60S ribosomal protein L11 [K02868]
- C1qc (362634): complement C1q subcomponent subunit C precursor [K03988]
- Traf3 (362788): TNF receptor-associated factor 3 [K03174]
- Rsl24d1 (363099): probable ribosome biogenesis protein RLP24 [K02896]
- Rpl37a (363248): large ribosomal subunit protein eL43 [K02921]
- Irak1 (363520): interleukin-1 receptor-associated kinase 1 [K04730; EC 2.7.11.1]
- Faul2 (363650): ubiquitin-like FUBI-ribosomal protein eS30 fusion protein [K02983]
- Rpl27al7 (363817): large ribosomal subunit protein uL15-like [K02900]
- Rpl27l5 (363918): large ribosomal subunit protein eL27-like [K02901]
- Oas2 (363938): 2'-5'-oligoadenylate synthase 2 [K14216; EC 2.7.7.84]
- Ikbke (363984): inhibitor of nuclear factor kappa-B kinase subunit epsilon [K07211; EC 2.7.11.10]
- Rps17l3 (364023): 40S ribosomal protein S17-like [K02962]
- Rpl30l1 (364060): 60S ribosomal protein L30-like [K02908]
- Uba52-ps19 (364068): ubiquitin-ribosomal protein eL40 fusion protein-like [K02927]
- Rpl30-ps7 (364129): large ribosomal subunit protein eL30-like [K02908]
- Tlr3 (364594): toll-like receptor 3 precursor [K05401]
- Rps18l4 (365357): small ribosomal subunit protein uS13-like [K02964]
- Rps16l1 (366030): small ribosomal subunit protein uS9-like [K02960]
- Rpl31l6 (366191): large ribosomal subunit protein eL31-like [K02910]
- Rps24-ps18 (366411): small ribosomal subunit protein eS24-like [K02974]
- Pik3cd (366508): phosphatidylinositol 4,5-bisphosphate 3-kinase catalytic subunit delta isoform [K00922; EC 2.7.1.153]
- Rps25l2 (366605): small ribosomal subunit protein eS25-like [K02975]
- Rpl10al1 (366656): similar to ribosomal protein L10a [K02865]
- Rpl35l2 (367050): large ribosomal subunit protein uL29-like [K02918]
- Rpl29l4 (367175): large ribosomal subunit protein eL29-like [K02905]
- Rps17l2 (367324): small ribosomal subunit protein eS17-like [K02962]
- Rpl24l1 (367865): 60S ribosomal protein L24-like [K02896]
- C4b (406161): complement component 4, gene 2 precursor [K03989]
- Oas3 (494202): 2'-5'-oligoadenylate synthase 3 [K14216; EC 2.7.7.84]
- Rpl39l1 (497860): ribosomal protein L39-like [K02924]
- Rps10l7 (497882): small ribosomal subunit protein eS10-like [K02947]
- Ace3 (498012): angiotensin I converting enzyme (peptidyl-dipeptidase A) 3 precursor [K01283; EC 3.4.15.1]
- Rpl27l7 (498085): large ribosomal subunit protein eL27-like [K02901]
- Rpl15l1 (498143): 60S ribosomal protein L15-like [K02877]
- Fcgr2al1 (498276): Fc gamma receptor 2A like 1 [K06472]
- Rps23l1 (498360): small ribosomal subunit protein uS12-like [K02973]
- Rpl23al4 (498523): 60S ribosomal protein L23a-like [K02893]
- Rplp2l2 (498555): large ribosomal subunit protein P2-like [K02943]
- Rpl10-ps14 (498828): 60S ribosomal protein L10-like [K02866]
- Sting1 (498840): stimulator of interferon genes protein [K12654]
- Rpl18al1 (499057): large ribosomal subunit protein eL20-like [K02882]
- Rpl27al3 (499133): large ribosomal subunit protein uL15-like [K02900]
- Rpl8l1 (499374): large ribosomal subunit protein uL2-like [K02938]
- Rpl17l3 (499522): large ribosomal subunit protein uL22-like [K02880]
- Rpl23al1 (499523): large ribosomal subunit protein uL23-like [K02893]
- Rpl23al3 (499599): large ribosomal subunit protein uL23-like [K02893]
- Rpl12 (499782): 60S ribosomal protein L12 [K02870]
- Ifih1 (499801): interferon-induced helicase C domain-containing protein 1 [K12647; EC 5.6.2.6]
- Rps3l1 (499803): small ribosomal subunit protein uS3-like [K02985]
- Rpl7al1 (500044): large ribosomal subunit protein eL8-like [K02936]
- Rpl27al5 (500123): large ribosomal subunit protein uL15-like [K02900]
- Rps20l1 (500451): similar to 40S ribosomal protein S20 [K02969]
- Ifna16l1 (500491): interferon alpha-1-like [K05414]
- Rps20l2 (500817): small ribosomal subunit protein uS10-like [K02969]
- Rpl32l4 (501027): large ribosomal subunit protein eL32-like [K02912]
- Rps23-ps11 (501058): small ribosomal subunit protein uS12-like [K02973]
- Rpl5l1 (501206): large ribosomal subunit protein uL18-like [K02932]
- Rpl38l2 (502654): large ribosomal subunit protein eL38-like [K02923]
- Rpl38l1 (502741): large ribosomal subunit protein eL38-like [K02923]
- Ifna1l1 (502959): similar to put. precursor MuIFN-alpha 5 precursor [K05414]
- Ifna4l2 (502961): interferon alpha-1-like [K05414]
- Rps24-ps16 (503183): small ribosomal subunit protein eS24-like [K02974]
- Mapk9 (50658): mitogen-activated protein kinase 9 isoform 2 [K04440; EC 2.7.11.24]
- Mapk3 (50689): mitogen-activated protein kinase 3 [K04371; EC 2.7.11.24]
- Cfd (54249): complement factor D precursor [K01334; EC 3.4.21.46]
- Eif2ak2 (54287): interferon-induced, double-stranded RNA-activated protein kinase [K16195; EC 2.7.11.1]
- Adam17 (57027): disintegrin and metalloproteinase domain-containing protein 17 precursor [K06059; EC 3.4.24.86]
- Rpl35a (57809): 60S ribosomal protein L35a [K02917]
- Rpl36 (58927): 60S ribosomal protein L36 [K02920]
- F13a1 (60327): coagulation factor XIII A chain [K03917; EC 2.3.2.13]
- Mapk12 (60352): mitogen-activated protein kinase 12 [K04441; EC 2.7.11.24]
- Pik3r3 (60664): phosphatidylinositol 3-kinase regulatory subunit gamma [K02649]
- Masp1 (64023): mannan-binding lectin serine protease 1 precursor [K03992; EC 3.4.21.-]
- Uba52 (64156): ubiquitin-60S ribosomal protein L40 [K02927]
- Rplp0 (64205): 60S acidic ribosomal protein P0 [K02941]
- Rpl31 (64298): 60S ribosomal protein L31 [K02910]
- Rpl4 (64302): 60S ribosomal protein L4 [K02930]
- Rpl27 (64306): 60S ribosomal protein L27 [K02901]
- Rpl24 (64307): 60S ribosomal protein L24 [K02896]
- Masp2 (64459): mannan-binding lectin serine protease 2 precursor [K03993; EC 3.4.21.104]
- Il12b (64546): interleukin-12 subunit beta precursor [K05425]
- Rpl28 (64638): 60S ribosomal protein L28 [K02903]
- Rpl30 (64640): 60S ribosomal protein L30 [K02908]
- Mbl2 (64668): mannose-binding protein C precursor [K03991]
- Rpl14 (65043): 60S ribosomal protein L14 [K02875]
- Rps8 (65136): 40S ribosomal protein S8 [K02995]
- Rps12 (65139): 40S ribosomal protein S12 [K02951]
- Cybb (66021): cytochrome b-245 beta chain [K21421; EC 1.-.-.-]
- Rps20l3 (679899): small ribosomal subunit protein uS10-like [K02969]
- Rpl38l3 (680353): large ribosomal subunit protein eL38-like [K02923]
- Rpl23al6 (680441): large ribosomal subunit protein uL23-like [K02893]
- Rpl38l4 (680512): large ribosomal subunit protein eL38-like [K02923]
- Rpl22l2 (680575): ribosomal protein L22-like 2 [K02891]
- Rpl14l2 (680579): large ribosomal subunit protein eL14-like [K02875]
- Rps28l1 (680585): small ribosomal subunit protein eS28-like [K02979]
- Rpl10al3 (680700): large ribosomal subunit protein uL1-like isoform X2 [K02865]
- Rpl32l2 (680959): large ribosomal subunit protein eL32-like [K02912]
- Rpl27l3 (680960): large ribosomal subunit protein eL27-like [K02901]
- Rps27l (681429): 40S ribosomal protein S27-like [K02978]
- Cgas (682147): cyclic GMP-AMP synthase isoform X1 [K17834; EC 2.7.7.86]
- Rps13l1 (683961): 40S ribosomal protein S13-like [K02953]
- Tlr8 (684440): toll-like receptor 8 precursor [K10170]
- Rps25l3 (685085): small ribosomal subunit protein eS25-like [K02975]
- Rpl38l5 (686066): large ribosomal subunit protein eL38-like [K02923]
- Rpl35l1 (686074): large ribosomal subunit protein uL29-like [K02918]
- Ifnar2 (686326): interferon alpha/beta receptor 2 isoform X1 [K05131]
- Faul1 (687780): ubiquitin-like protein FUBI [K02983]
- Rpl31l1 (688416): large ribosomal subunit protein eL31-like [K02910]
- Rpl24l2 (688470): large ribosomal subunit protein eL24-like [K02896]
- Rps2-ps42 (688473): small ribosomal subunit protein uS5-like [K02981]
- Rpl32l3 (688684): large ribosomal subunit protein eL32-like [K02912]
- Rpl22l3 (688712): ribosomal protein eL22-like 1 [K02891]
- Rpl27l1 (688784): ribosomal protein L27-like 1 [K02901]
- Rps26l4 (688948): small ribosomal subunit protein eS26-like [K02976]
- Rpl38 (689284): 60S ribosomal protein L38 [K02923]
- Mapk11 (689314): mitogen-activated protein kinase 11 [K04441; EC 2.7.11.24]
- Rpl37al3 (689346): 60S ribosomal protein L37a-like [K02921]
- Rps12l7 (689481): small ribosomal subunit protein eS12-like [K02951]
- Rpl27l8 (689965): large ribosomal subunit protein eL27-like [K02901]
- Rpl28l3 (690096): large ribosomal subunit protein eL28-like [K02903]
- Rpl23al7 (690335): large ribosomal subunit protein uL23-like [K02893]
- Rpl31l10 (690384): large ribosomal subunit protein eL31-like [K02910]
- Rps24-ps19 (690475): small ribosomal subunit protein eS24-like [K02974]
- Rps15al1 (690495): small ribosomal subunit protein uS8-like [K02957]
- Rpl38l6 (690597): large ribosomal subunit protein eL38-like [K02923]
- Rps20l6 (690718): small ribosomal subunit protein uS10-like [K02969]
- Rpl37l4 (690840): large ribosomal subunit protein eL37-like [K02922]
- Rps4x-ps13 (690845): ribosomal protein S4, Y-linked 2 [K02987]
- Ifna1 (690894): interferon alpha-5 [K05414]
- Rpl17l5 (691392): 60S ribosomal protein L17-like [K02880]
- Rps28 (691531): 40S ribosomal protein S28 [K02979]
- Rps25-ps11 (691532): small ribosomal subunit protein eS25-like [K02975]
- Rpl21 (79449): 60S ribosomal protein L21 [K02889]
- Nfkbib (81525): NF-kappa-B inhibitor beta [K02581]
- Adar (81635): double-stranded RNA-specific adenosine deaminase [K12968; EC 3.5.4.37]
- Agtr1b (81638): type-1B angiotensin II receptor [K04166]
- Mapk14 (81649): mitogen-activated protein kinase 14 [K04441; EC 2.7.11.24]
- Rpl10a (81729): 60S ribosomal protein L10a [K02865]
- Nfkb1 (81736): nuclear factor NF-kappa-B p105 subunit [K02580]
- Rpl5 (81763): 60S ribosomal protein L5 [K02932]
- Rpl10 (81764): 60S ribosomal protein L10 [K02866]
- Rpl13 (81765): 60S ribosomal protein L13 [K02873]
- Rpl18 (81766): 60S ribosomal protein L18 [K02883]
- Rpl19 (81767): 60S ribosomal protein L19 [K02885]
- Rpl22 (81768): 60S ribosomal protein L22 [K02891]
- Rpl36al1 (81769): 60S ribosomal protein L36a [K02929]
- Rpl37l1 (81770): 60S ribosomal protein L37 [K02922]
- Rps10 (81773): 40S ribosomal protein S10 [K02947]
- Rps11 (81774): 40S ribosomal protein S11 [K02949]
- Rps21 (81775): 40S ribosomal protein S21 [K02971]
- Rps24 (81776): 40S ribosomal protein S24 [K02974]
- Rps2 (83789): 40S ribosomal protein S2 [K02981]
- C3ar1 (84007): C3a anaphylatoxin chemotactic receptor [K04009]
- Ikbkb (84351): inhibitor of nuclear factor kappa-B kinase subunit beta [K07209; EC 2.7.11.10]
- Il12a (84405): interleukin-12 subunit alpha precursor [K05406]
- Jak1 (84598): tyrosine-protein kinase JAK1 [K11217; EC 2.7.10.2]
- Pik3cb (85243): phosphatidylinositol 4,5-bisphosphate 3-kinase catalytic subunit beta isoform [K00922; EC 2.7.1.153]
- Rps27 (94266): 40S ribosomal protein S27 [K02978]

Compounds on the reference map, across all species
Hydrogen peroxide; RNA; Diacylglycerol; Fibrin; Nitric oxide; Superoxide; Angiotensin I; Angiotensin II; Angiotensin (1-7); Cyclic GMP-AMP

Diseases
- COVID-19 (H02398)

Related pathways
- mRNA surveillance pathway; Endocytosis; Vascular smooth muscle contraction; Complement and coagulation cascades; Platelet activation; Neutrophil extracellular trap formation; Renin-angiotensin system; Toll-like receptor signaling pathway; NOD-like receptor signaling pathway; RIG-I-like receptor signaling pathway; Cytosolic DNA-sensing pathway; JAK-STAT signaling pathway; Natural killer cell mediated cytotoxicity; Fc gamma R-mediated phagosome formation; TNF signaling pathway; Leukocyte transendothelial migration

References
- Harrison AG et al. Mechanisms of SARS-CoV-2 Transmission and Pathogenesis. Trends Immunol S1471-4906(20)30233-7 (2020) doi:10.1016/j.it.2020.10.004
- Perico L et al. Immunity, endothelial injury and complement-induced coagulopathy in COVID-19. Nat Rev Nephrol 17:46-64 (2021) doi:10.1038/s41581-020-00357-4
- Battagello DS et al. Unpuzzling COVID-19: tissue-related signaling pathways associated with SARS-CoV-2 infection and transmission. Clin Sci (Lond) 134:2137-2160 (2020) doi:10.1042/CS20200904
- Felsenstein S et al. COVID-19: Immunology and treatment options. Clin Immunol 215:108448 (2020) doi:10.1016/j.clim.2020.108448
- Hojyo S et al. How COVID-19 induces cytokine storm with high mortality. Inflamm Regen 40:37 (2020) doi:10.1186/s41232-020-00146-3
- Mahmudpour M et al. COVID-19 cytokine storm: The anger of inflammation. Cytokine 133:155151 (2020) doi:10.1016/j.cyto.2020.155151
- Farooqi F et al. Treatment of Severe COVID-19 with Tocilizumab Mitigates Cytokine Storm and Averts Mechanical Ventilation During Acute Respiratory Distress: A Case Report and Literature Review. Trop Med Infect Dis 5:E112 (2020) doi:10.3390/tropicalmed5030112
- Jamilloux Y et al. Should we stimulate or suppress immune responses in COVID-19? Cytokine and anti-cytokine interventions. Autoimmun Rev 19:102567 (2020) doi:10.1016/j.autrev.2020.102567
- Kiselevskiy M et al. Immune Pathogenesis of COVID-19 Intoxication: Storm or Silence? Pharmaceuticals (Basel) 13:166 (2020) doi:10.3390/ph13080166
- Curran CS et al. COVID-19 Usurps Host Regulatory Networks. Front Pharmacol 11:1278 (2020) doi:10.3389/fphar.2020.01278
- Quan C et al. Immunopathogenesis of Coronavirus-Induced Acute Respiratory Distress Syndrome (ARDS): Potential Infection-Associated Hemophagocytic Lymphohistiocytosis. Clin Microbiol Rev 34:e00074-20 (2020) doi:10.1128/CMR.00074-20
- Ahmed-Hassan H et al. Innate Immune Responses to Highly Pathogenic Coronaviruses and Other Significant Respiratory Viral Infections. Front Immunol 11:1979 (2020) doi:10.3389/fimmu.2020.01979
- Tay MZ et al. The trinity of COVID-19: immunity, inflammation and intervention. Nat Rev Immunol 20:363-374 (2020) doi:10.1038/s41577-020-0311-8
- Xia H et al. Evasion of Type I Interferon by SARS-CoV-2. Cell Rep 33:108234 (2020) doi:10.1016/j.celrep.2020.108234
- Hartenian E et al. The molecular virology of coronaviruses. J Biol Chem 295:12910-12934 (2020) doi:10.1074/jbc.REV120.013930
- Amor S et al. Innate immunity during SARS-CoV-2: evasion strategies and activation trigger hypoxia and vascular damage. Clin Exp Immunol 202:193-209 (2020) doi:10.1111/cei.13523
- Catanzaro M et al. Immune response in COVID-19: addressing a pharmacological challenge by targeting pathways triggered by SARS-CoV-2. Signal Transduct Target Ther 5:84 (2020) doi:10.1038/s41392-020-0191-1
- Jafarzadeh A et al. Contribution of monocytes and macrophages to the local tissue inflammation and cytokine storm in COVID-19: Lessons from SARS and MERS, and potential therapeutic interventions. Life Sci 257:118102 (2020) doi:10.1016/j.lfs.2020.118102
- Merad M and Martin JC. Pathological inflammation in patients with COVID-19: a key role for monocytes and macrophages. Nat Rev Immunol 20:355-362 (2020) doi:10.1038/s41577-020-0331-4
- South AM et al. Controversies of renin-angiotensin system inhibition during the COVID-19 pandemic. Nat Rev Nephrol 16:305-307 (2020) doi:10.1038/s41581-020-0279-4
- Furuhashi M et al. Potential differential effects of renin-angiotensin system inhibitors on SARS-CoV-2 infection and lung injury in COVID-19. Hypertens Res 43:837-840 (2020) doi:10.1038/s41440-020-0478-1
- Gemmati D et al. COVID-19 and Individual Genetic Susceptibility/Receptivity: Role of ACE1/ACE2 Genes, Immunity, Inflammation and Coagulation. Might the Double X-chromosome in Females Be Protective against SARS-CoV-2 Compared to the Single X-Chromosome in Males? Int J Mol Sci 21:E3474 (2020) doi:10.3390/ijms21103474
- Kielian M. Enhancing host cell infection by SARS-CoV-2. Science 370:765-766 (2020) doi:10.1126/science.abf0732
- Risitano AM et al. Complement as a target in COVID-19? Nat Rev Immunol 20:343-344 (2020) doi:10.1038/s41577-020-0320-7
- Noris M et al. The case of complement activation in COVID-19 multiorgan impact. Kidney Int 98:314-322 (2020) doi:10.1016/j.kint.2020.05.013
- Polycarpou A et al. Rationale for targeting complement in COVID-19. EMBO Mol Med 12:e12642 (2020) doi:10.15252/emmm.202012642
- Teuwen LA et al. COVID-19: the vasculature unleashed. Nat Rev Immunol 20:389-391 (2020) doi:10.1038/s41577-020-0343-0
- Jodele S and Kohl J. Tackling COVID-19 infection through complement-targeted immunotherapy. Br J Pharmacol 178:2832-2848 (2021) doi:10.1111/bph.15187
- Chauhan AJ et al. COVID-19: A collision of complement, coagulation and inflammatory pathways. J Thromb Haemost 18:2110-2117 (2020) doi:10.1111/jth.14981
- Colling ME and Kanthi Y. COVID-19-associated coagulopathy: An exploration of mechanisms. Vasc Med 25:471-478 (2020) doi:10.1177/1358863X20932640
- McFadyen JD et al. The Emerging Threat of (Micro)Thrombosis in COVID-19 and Its Therapeutic Implications. Circ Res 127:571-587 (2020) doi:10.1161/CIRCRESAHA.120.317447
- Shi M et al. SARS-CoV-2 Nsp1 suppresses host but not viral translation through a bipartite mechanism. bioRxiv 2020.09.18.302901 (2020) doi:10.1101/2020.09.18.302901
- Paniri A and Akhavan-Niaki H. Emerging role of IL-6 and NLRP3 inflammasome as potential therapeutic targets to combat COVID-19: Role of lncRNAs in cytokine storm modulation. Life Sci 257:118114 (2020) doi:10.1016/j.lfs.2020.118114
- Omarjee L et al. Targeting T-cell senescence and cytokine storm with rapamycin to prevent severe progression in COVID-19. Clin Immunol 216:108464 (2020) doi:10.1016/j.clim.2020.108464
- Zhang S et al. Rational Use of Tocilizumab in the Treatment of Novel Coronavirus Pneumonia. Clin Drug Investig 40:511-518 (2020) doi:10.1007/s40261-020-00917-3
